# Citrate cycle (TCA cycle) - Clostridium saccharoperbutylacetonicum
KEGG pathway csr00020
Organism: Clostridium saccharoperbutylacetonicum (Prokaryotes > Bacteria > Clostridia > Clostridium)
Projected from a reference pathway through KEGG orthologs, so not all of it need apply to this organism.
Class: Metabolism > Carbohydrate metabolism

The citrate cycle (TCA cycle, Krebs cycle) is an important aerobic pathway for the final steps of the oxidation of carbohydrates and fatty acids. The cycle starts with acetyl-CoA, the activated form of acetate, derived from glycolysis and pyruvate oxidation for carbohydrates and from beta oxidation of fatty acids. The two-carbon acetyl group in acetyl-CoA is transferred to the four-carbon compound of oxaloacetate to form the six-carbon compound of citrate. In a series of reactions two carbons in citrate are oxidized to CO2 and the reaction pathway supplies NADH for use in the oxidative phosphorylation and other metabolic processes. The pathway also supplies important precursor metabolites including 2-oxoglutarate. At the end of the cycle the remaining four-carbon part is transformed back to oxaloacetate. According to the genome sequence data, many organisms seem to lack genes for the full cycle, but contain genes for specific segments.

## Citrate cycle (TCA cycle, Krebs cycle) (module M00009, partly present)
1. Acetyl-CoA + Oxaloacetate <=> Citrate. Reaction R00351. No gene is listed for this step.
2. Citrate <=> Isocitrate. Citrate <=> cis-Aconitate + H2O (R01325, EC 4.2.1.3). Catalysed by aconitate hydratase A / 2-methylisocitrate dehydratase: leuC1 (Cspa_c00810). Then: Isocitrate <=> cis-Aconitate + H2O (R01900, EC 4.2.1.3). Catalysed by aconitate hydratase A / 2-methylisocitrate dehydratase: leuC1. Alternatively: Citrate <=> Isocitrate (R01324, EC 4.2.1.3). Catalysed by aconitate hydratase A / 2-methylisocitrate dehydratase: leuC1.
3. Isocitrate => 2-Oxoglutarate. Isocitrate + NADP+ <=> Oxalosuccinate + NADPH + H+ (R01899, EC 1.1.1.42). Catalysed by isocitrate dehydrogenase: icd (Cspa_c44110). Then: Oxalosuccinate <=> 2-Oxoglutarate + CO2 (R00268, EC 1.1.1.42). Catalysed by isocitrate dehydrogenase: icd. Alternatively: Isocitrate + NADP+ <=> 2-Oxoglutarate + CO2 + NADPH + H+ (R00267, EC 1.1.1.42). Catalysed by isocitrate dehydrogenase: icd.
4. 2-Oxoglutarate + Enzyme N6-(lipoyl)lysine => [Dihydrolipoyllysine-residue succinyltransferase] S-succinyldihydrolipoyllysine. Reaction R00621 then R03316 or R01700. No gene is listed for this step.
5. [Dihydrolipoyllysine-residue succinyltransferase] S-succinyldihydrolipoyllysine <=> Succinyl-CoA + Enzyme N6-(dihydrolipoyl)lysine. Reaction R02570. No gene is listed for this step.
6. Enzyme N6-(dihydrolipoyl)lysine <=> Enzyme N6-(lipoyl)lysine. Reaction R07618. No gene is listed for this step.
  Alternative to steps 4-5: 2-Oxoglutarate <=> Succinyl-CoA. 2 Reduced ferredoxin + Succinyl-CoA + CO2 + 2 H+ <=> 2 Oxidized ferredoxin + 2-Oxoglutarate + CoA (R01197, EC 1.2.7.11, 1.2.7.3). Catalysed by 2-oxoglutarate/2-oxoacid ferredoxin oxidoreductase subunit alpha: korA (Cspa_c35070); 2-oxoglutarate/2-oxoacid ferredoxin oxidoreductase subunit beta: korB (Cspa_c35080).
7. Succinyl-CoA <=> Succinate. Reaction R00405 or R00432 or R00727 or R10343. No gene is listed for this step.
8. Succinate <=> Fumarate. Reaction R02164. No gene is listed for this step.
9. Fumarate <=> (S)-Malate. (S)-Malate <=> Fumarate + H2O (R01082, EC 4.2.1.2). Catalysed by fumarate hydratase subunit alpha: fumA (Cspa_c02260); fumarate hydratase subunit beta: fumB (Cspa_c02270).
10. (S)-Malate => Oxaloacetate. Reaction R00342 or R00361. No gene is listed for this step.

## Further reactions
  Pyruvate <=> Acetyl-CoA. 2 Reduced ferredoxin + Acetyl-CoA + CO2 + 2 H+ <=> 2 Oxidized ferredoxin + Pyruvate + CoA (R01196, EC 1.2.7.1, 1.2.7.11). Catalysed by 2-oxoglutarate/2-oxoacid ferredoxin oxidoreductase subunit alpha: korA; 2-oxoglutarate/2-oxoacid ferredoxin oxidoreductase subunit beta: korB; pyruvate-ferredoxin/flavodoxin oxidoreductase: nifJ1 (Cspa_c33280), nifJ2 (Cspa_c45990).
  Oxaloacetate => Phosphoenolpyruvate. ATP + Oxaloacetate <=> ADP + Phosphoenolpyruvate + CO2 (R00341, EC 4.1.1.49). Catalysed by phosphoenolpyruvate carboxykinase (ATP): pckA1 (Cspa_c37340), pckA2 (Cspa_c44250).
  Pyruvate => Oxaloacetate. ATP + Pyruvate + HCO3- <=> ADP + Orthophosphate + Oxaloacetate (R00344, EC 6.4.1.1). Catalysed by pyruvate carboxylase: pyc (Cspa_c56330).

## Compounds on the reference map, across all species
Pyruvate; Acetyl-CoA; 2-Oxoglutarate; Oxaloacetate; Succinate; Thiamin diphosphate; Phosphoenolpyruvate; Succinyl-CoA; Fumarate; (S)-Malate; Citrate; Isocitrate; cis-Aconitate; 2-(alpha-Hydroxyethyl)thiamine diphosphate; Oxalosuccinate; 3-Carboxy-1-hydroxypropyl-ThPP; Enzyme N6-(lipoyl)lysine; Enzyme N6-(dihydrolipoyl)lysine; [Dihydrolipoyllysine-residue succinyltransferase] S-succinyldihydrolipoyllysine; [Dihydrolipoyllysine-residue acetyltransferase] S-acetyldihydrolipoyllysine

## Modules complete in this genome
  Gluconeogenesis, oxaloacetate => fructose-6P (M00003)
  Pyruvate oxidation, pyruvate => acetyl-CoA (M00307)

## Related pathways
  Glycolysis / Gluconeogenesis; Ascorbate and aldarate metabolism; Fatty acid biosynthesis; Fatty acid degradation; Oxidative phosphorylation; Arginine biosynthesis; Alanine, aspartate and glutamate metabolism; Valine, leucine and isoleucine degradation; Tyrosine metabolism; D-Amino acid metabolism; Glyoxylate and dicarboxylate metabolism
